NAD metabolism in Bacteroides graminisolvens DSM 19988
Subsystem of AGORA2 Bacteroides graminisolvens DSM 19988, a genome-scale metabolic model of Bacteroides graminisolvens DSM 19988, version 2.01. It holds 17 reactions and 14 genes.

- L-aspartate + H2O + O2 => Hydrogen peroxide + Ammonium + Oxaloacetate in the cytosol. L-aspartate oxidase (EC 1.4.3.16), encoded by g.207058.CDS.463.
- L-aspartate + O2 => Hydrogen peroxide + H+ + Iminoaspartate in the cytosol. L-aspartate oxidase (EC 1.4.3.16), encoded by g.207058.CDS.463.
- Dihydroxyacetone phosphate + Iminoaspartate => 2 H2O + phosphate + quinolinate(2-) in the cytosol. quinolinate synthase (EC 4.1.99.-), encoded by g.207058.CDS.342.
- 2 H+ + 5-Phospho-alpha-D-ribose 1-diphosphate + quinolinate(2-) => CO2 + Nicotinate D-ribonucleotide + Diphosphate in the cytosol. Nicotinate-Nucleotide Diphosphorylase (Carboxylating) (EC 2.4.2.19), encoded by g.207058.CDS.1776 or g.207058.CDS.2074.
- ATP + H+ + Nicotinate D-ribonucleotide => Deamino-NAD+ + Diphosphate in the cytosol. Nicotinate-Nucleotide Adenylyltransferase (EC 2.7.7.1, 2.7.7.18), encoded by g.207058.CDS.2129 or g.207058.CDS.2129.
- ATP + Deamino-NAD+ + Ammonium => AMP + H+ + NAD+ + Diphosphate in the cytosol. NAD synthase (nh3) (EC 6.3.1.5, 6.3.5.1), encoded by g.207058.CDS.2743.
- ATP + Deamino-NAD+ + L-glutamine + H2O => AMP + L-glutamate + H+ + NAD+ + Diphosphate in the cytosol. NAD Synthase (Glutamine-Hydrolysing) (EC 6.3.5.1), encoded by g.207058.CDS.2743.
- 5,6-Dimethylbenzimidazole + Nicotinate D-ribonucleotide => N1-(5-Phospho-alpha-D-ribosyl)-5,6-dimethylbenzimidazole + H+ + Nicotinate in the cytosol. Nicotinate-nucleotide dimethylbenzimidazole phosphoribosyltransferase (EC 2.4.2.21), encoded by g.207058.CDS.1160.
- H+ + Nicotinate + 5-Phospho-alpha-D-ribose 1-diphosphate => Nicotinate D-ribonucleotide + Diphosphate in the cytosol. NAPRTase (EC 2.4.2.11), no gene assigned.
- H2O + Nicotinate D-ribonucleotide => Nicotinate D-ribonucleoside + phosphate in the cytosol. Nicotinate D-Ribonucleotide Phosphohydrolase (EC 3.1.3.-, 3.1.3.5), encoded by g.207058.CDS.273 or g.207058.CDS.1079 or g.207058.CDS.175.
- H+ + Nicotinate + alpha-D-Ribose 1-phosphate <=> Nicotinate D-ribonucleoside + phosphate in the cytosol. nucleotide phosphatase (EC 2.4.2.1), encoded by g.207058.CDS.3084 or g.207058.CDS.3032.
- ATP + NAD+ => ADP + H+ + NADP+ in the cytosol. NAD Kinase (EC 2.7.1.23), encoded by g.207058.CDS.1222.
- dTTP + NAD+ => dTDP + H+ + NADP+ in the cytosol. NAD kinase (dTTP) (EC 2.7.1.23), encoded by g.207058.CDS.1222.
- ATP + H+ + NMN => NAD+ + Diphosphate in the cytosol. nicotinamide-nucleotide adenylyltransferase (EC 2.7.7.1, 2.7.7.18), encoded by g.207058.CDS.2129.
- ADP + H+ + NMN => ATP + N-Ribosylnicotinamide in the cytosol. NMN phosphatase (EC 3.1.3.2), encoded by g.207058.CDS.2568.
- phosphate + N-Ribosylnicotinamide <=> H+ + Nicotinamide + alpha-D-Ribose 1-phosphate in the cytosol. Purine-Nucleoside Phosphorylase (EC 2.4.2.-, 2.4.2.1), encoded by g.207058.CDS.3084 or g.207058.CDS.3032.
- H2O + Nicotinamide => Nicotinate + Ammonium in the cytosol. nicotinamidase (EC 3.5.1.19), no gene assigned.

Genes: g.207058.CDS.463, g.207058.CDS.1222, g.207058.CDS.2743, g.207058.CDS.2129, g.207058.CDS.2568, g.207058.CDS.1160, g.207058.CDS.1776, g.207058.CDS.2074, g.207058.CDS.3084, g.207058.CDS.3032, g.207058.CDS.273, g.207058.CDS.1079, g.207058.CDS.175, g.207058.CDS.342